One subsystem of EMBL GEMs Rickettsia helvetica C9P9, a genome-scale metabolic model of Rickettsia helvetica C9P9: 3 reactions and 2 genes.
The model file names no subsystems; reactions are grouped by the subsystem or pathway that their identifiers have in BiGG, VMH, KEGG or MetaCyc, so a group may be only a fragment of its pathway.

- 2-Oxoglutarate + L-Phenylalanine <=> L-Glutamate + Phenylpyruvate in the cytosol. Phenylalanine transaminase (EC 2.6.1.9), encoded by WP_010423158.1 or WP_010424004.1.
- 2-Oxoglutarate + L-Tyrosine <=> 3-(4-Hydroxyphenyl)pyruvate + L-Glutamate in the cytosol. Tyrosine transaminase (EC 2.6.1.1, 2.6.1.5, 2.6.1.57), encoded by WP_010424004.1.
- CoA + Phenylpyruvate + Ferredoxin (oxidized form 4:2) <=> CO2 + H+ + Phenylacetyl-CoA + Ferredoxin (reduced form 4:2) in the cytosol. Indolepyruvate ferredoxin oxidoreductase (phenylpyvurate), no gene assigned.

Genes: WP_010423158.1, WP_010424004.1

Subsystem: Tyrosine, Tryptophan, and Phenylalanine Metabolism